phaeogem Fistulifera solaris: pentose phosphate pathway (partial)
Organism: Fistulifera solaris
3 reactions and 16 genes.

reaction | equation | compartment | EC | gene rule | PMID
RIBULP3EPIM-RXN: ribulose-phosphate 3-epimerase | D-ribulose 5-phosphate <=> D-xylulose 5-phosphate | cytosol | - | (FisN_3Lh224 and FisN_3Hh224) or (FisN_6Lh133 and FisN_6Hh133) | -
1TRANSKETO-RXN: transketolase | D-sedoheptulose 7-phosphate + D-glyceraldehyde 3-phosphate <=> D-ribose 5-phosphate + D-xylulose 5-phosphate | cytosol | - | (FisN_5Hh466 and FisN_5Lh466) or (FisN_7Lh299 and FisN_7Hh299) or (FisN_19Hh077 and FisN_15Lh319 and FisN_19Lh077 and FisN_15Hh319) or (FisN_25Lh076 and FisN_25Hh076) or (FisN_22Hh224 and FisN_22Lh224) | -
2TRANSKETO-RXN: transketolase | D-erythrose 4-phosphate + D-xylulose 5-phosphate <=> β-D-fructofuranose 6-phosphate + D-glyceraldehyde 3-phosphate | cytosol | - | (FisN_5Hh466 and FisN_5Lh466) or (FisN_7Lh299 and FisN_7Hh299) or (FisN_19Hh077 and FisN_15Lh319 and FisN_19Lh077 and FisN_15Hh319) or (FisN_22Hh224 and FisN_22Lh224) or (FisN_25Lh076 and FisN_25Hh076) | -

Genes: FisN_5Hh466, FisN_5Lh466, FisN_7Lh299, FisN_7Hh299, FisN_19Hh077, FisN_15Lh319, FisN_19Lh077, FisN_15Hh319, FisN_25Lh076, FisN_25Hh076, FisN_22Hh224, FisN_22Lh224, FisN_3Lh224, FisN_3Hh224, FisN_6Lh133, FisN_6Hh133